L-methionine biosynthesis via de novo pathway in Alkalibacterium gilvum

Class: Amino-acid biosynthesis. Proteins placed by automatic annotation (unreviewed entries).

Sub-pathway: L-homoserine from L-aspartate
Step 1 of 3: aspartate kinase (EC 2.7.2.4). Genes: SAMN04488113_101199 (A0A1H6RGS3)
  L-aspartate + ATP = 4-phospho-L-aspartate + ADP [RHEA:23776]
Step 2 of 3: aspartate-semialdehyde dehydrogenase (EC 1.2.1.11). Genes: asd (SAMN04488113_101198, A0A1H6RAU6)
  L-aspartate 4-semialdehyde + phosphate + NADP(+) = 4-phospho-L-aspartate + NADPH + H(+) [RHEA:24284]
